Gluconeogenesis in Caenorhabditis tropicalis

Class: Carbohydrate biosynthesis. Proteins placed by automatic annotation (unreviewed entries).

Member: fructose-bisphosphatase (EC 3.1.3.11). Genes: A0A1I7SYE5
  beta-D-fructose 1,6-bisphosphate + H2O = beta-D-fructose 6-phosphate + phosphate [RHEA:11064]
Member: triose-phosphate isomerase (EC 5.3.1.1). Genes: A0A1I7UUN5
  D-glyceraldehyde 3-phosphate = dihydroxyacetone phosphate [RHEA:18585]
Other members. Genes: A0A1I7SYE4
